KDO(2)-lipid A biosynthesis in Pigmentiphaga humi

Class: Glycolipid biosynthesis. Proteins placed by automatic annotation (unreviewed entries).

Other members. Genes: acpP (PIGHUM_04205, A0A3P4B749)
